Organism: Populus trichocarpa
Source: MapMan bin assignment (PLAZA 5.0)

Genes assigned to this bin (1):
- LOC7461207 (mediator of RNA polymerase II transcription subunit 32)

MapMan bin: RNA biosynthesis > RNA polymerase II-dependent transcription > transcription co-activation > MEDIATOR complex > tail module > component MED2/MED29/MED32
Identifier: 15.3.4.4.3.1
Parent bin: RNA biosynthesis > RNA polymerase II-dependent transcription > transcription co-activation > MEDIATOR complex > tail module
